7-cyano-7-deazaguanine biosynthesis in Bacteroides oleiciplenus YIT 12058

Class: Purine metabolism. Proteins placed by automatic annotation (unreviewed entries).

Member: 6-carboxytetrahydropterin synthase (EC 4.1.2.50). Genes: HMPREF9447_01266 (K9EKS7)
  7,8-dihydroneopterin 3'-triphosphate + H2O = 6-carboxy-5,6,7,8-tetrahydropterin + triphosphate + acetaldehyde + 2 H(+) [RHEA:27966]
Member: 7-carboxy-7-deazaguanine synthase (EC 4.3.99.3). Genes: queE (HMPREF9447_01265, K9E6R3)
  6-carboxy-5,6,7,8-tetrahydropterin + H(+) = 7-carboxy-7-carbaguanine + NH4(+) [RHEA:27974]
Member: 7-cyano-7-deazaguanine synthase (EC 6.3.4.20). Genes: queC (HMPREF9447_03445, K9EIX4)
  7-carboxy-7-carbaguanine + NH4(+) + 2 ATP = 7-cyano-7-carbaguanine + 2 AMP + 2 diphosphate + 2 H(+) [RHEA:27982]
